Cellular respiration > oxidative phosphorylation > NADH dehydrogenase complex > assembly
Cucumis sativus, MapMan bin assignment (MapMan store resource 536)

Identifier: 2.4.1.5
Parent bin: Cellular respiration > oxidative phosphorylation > NADH dehydrogenase complex
Child terms with annotated genes: Cellular respiration > oxidative phosphorylation > NADH dehydrogenase complex > assembly > assembly factor (CIAF1) (1); Cellular respiration > oxidative phosphorylation > NADH dehydrogenase complex > assembly > assembly factor (NDUFAF1) (1); Cellular respiration > oxidative phosphorylation > NADH dehydrogenase complex > assembly > assembly factor (NDUFAF2) (1); Cellular respiration > oxidative phosphorylation > NADH dehydrogenase complex > assembly > assembly factor (NDUFAF3) (7); Cellular respiration > oxidative phosphorylation > NADH dehydrogenase complex > assembly > assembly factor (NDUFAF4) (1); Cellular respiration > oxidative phosphorylation > NADH dehydrogenase complex > assembly > assembly factor (NDUFAF5) (1); Cellular respiration > oxidative phosphorylation > NADH dehydrogenase complex > assembly > assembly factor (NDUFAF6) (1); Cellular respiration > oxidative phosphorylation > NADH dehydrogenase complex > assembly > assembly factor (NDUFAF7) (1)

Cellular respiration > oxidative phosphorylation > NADH dehydrogenase complex > assembly > assembly factor (CIAF1) (1):
- csav3_2g024420

Cellular respiration > oxidative phosphorylation > NADH dehydrogenase complex > assembly > assembly factor (NDUFAF1) (1):
- csav3_4g002610

Cellular respiration > oxidative phosphorylation > NADH dehydrogenase complex > assembly > assembly factor (NDUFAF2) (1):
csav3_3g005130

Cellular respiration > oxidative phosphorylation > NADH dehydrogenase complex > assembly > assembly factor (NDUFAF3) (7):
csav3_3g022410, csav3_5g024660, csav3_6g004620, csav3_6g006530, csav3_6g021750, csav3_6g037000, csav3_ung176370

Cellular respiration > oxidative phosphorylation > NADH dehydrogenase complex > assembly > assembly factor (NDUFAF4) (1):
- csav3_6g017270

Cellular respiration > oxidative phosphorylation > NADH dehydrogenase complex > assembly > assembly factor (NDUFAF5) (1):
- csav3_5g040210

Cellular respiration > oxidative phosphorylation > NADH dehydrogenase complex > assembly > assembly factor (NDUFAF6) (1):
- csav3_3g003070

Cellular respiration > oxidative phosphorylation > NADH dehydrogenase complex > assembly > assembly factor (NDUFAF7) (1):
csav3_5g037870
